AMP biosynthesis via de novo pathway in Galliscardovia ingluviei

Class: Purine metabolism. Proteins placed by automatic annotation (unreviewed entries).

Sub-pathway: AMP from IMP
Step 1 of 2: adenylosuccinate synthase (EC 6.3.4.4). Genes: purA (GCM10007377_11830, A0A8J3EYU7)
  IMP + L-aspartate + GTP = N(6)-(1,2-dicarboxyethyl)-AMP + GDP + phosphate + 2 H(+) [RHEA:15753]
